D-erythroascorbate biosynthesis in Piloderma croceum F 1598

Class: Cofactor biosynthesis. Proteins placed by automatic annotation (unreviewed entries).

Other members. Genes: PILCRDRAFT_609087 (A0A0C3EZ09), PILCRDRAFT_479074 (A0A0C3FQD3)
